# DNA replication - Marinitoga piezophila
KEGG pathway mpz03030
Organism: Marinitoga piezophila (Prokaryotes > Bacteria > Thermotogota > Marinitoga)
Genes are placed on KEGG's reference pathway by orthology. The organism may not use every step.
Class: Genetic Information Processing > Replication and repair

[Genes]
Marpi_0445: exonuclease, DNA polymerase III, epsilon subunit family [K02342; EC 2.7.7.7]
Marpi_0971: DNA-directed DNA polymerase III PolC [K02337; EC 2.7.7.7]
Marpi_1750: DNA polymerase III, alpha chain [K03763; EC 2.7.7.7]
Marpi_0070: DNA polymerase III, subunit gamma/tau [K02343; EC 2.7.7.7]
Marpi_0807: hypothetical protein [K02341; EC 2.7.7.7]
Marpi_2008: DNA polymerase III, delta subunit [K02340; EC 2.7.7.7]
Marpi_0007: DNA polymerase III, beta subunit [K02338; EC 2.7.7.7]
Marpi_0305: replicative DNA helicase [K02314; EC 5.6.2.3]
Marpi_1890: replicative DNA helicase [K02314; EC 5.6.2.3]
Marpi_1671: DNA primase, catalytic core [K02316; EC 2.7.7.101]
Marpi_0443: single stranded DNA-binding protein [K03111]
Marpi_0306: single stranded DNA-binding protein [K03111]
Marpi_1930: ribonuclease HII [K03470; EC 3.1.26.4]
Marpi_0094: DNA polymerase I [K02335; EC 2.7.7.7]
Marpi_0231: DNA ligase, NAD-dependent [K01972; EC 6.5.1.2]
